Glycolysis in Candidatus Karelsulcia muelleri PUNC

Genome GCF_001447915.1 (Bacteroidota); 1 of 18 orthologous groups present.

- GapA, Glyceraldehyde-3-phosphate dehydrogenase (COG0057; EC 1.2.1.12): ASU30_RS00790 (WP_020931741.1, 334 aa)
Not found in this genome: Glk (COG0837), Hxk (COG5026), Pgi (COG0166), OxdD (COG2140), PfkA (COG0205), RbsK (COG0524), Pfk2 (COG4809), Fba (COG0191), Fba1 (COG3588), FbaB (COG1830), TpiA (COG0149), Pgk (COG0126), GpmA (COG0588), GpmI (COG0696), ApgM (COG3635), Eno (COG0148), PykF (COG0469)
